Organism: Galdieria sulphuraria
Source: MapMan bin assignment (Mercator4 X4, Ensembl Plants 39)

Genes assigned to this bin (1):
- Gasu_33180 (splicing factor, arginine/serine-rich 7)

MapMan bin: RNA processing > RNA splicing > spliceosome-associated non-snRNP factors > RSZ32/33 splicing factor
Identifier: 16.4.6.5
Parent bin: RNA processing > RNA splicing > spliceosome-associated non-snRNP factors
